MapMan bin: Protein biosynthesis > ribosome biogenesis > large ribosomal subunit (LSU) > LSU proteome > component RPL31
Species: Tarenaya hassleriana
Database: MapMan bin assignment (PLAZA 5.0)
Identifier: 17.1.2.1.32
Parent bin: Protein biosynthesis > ribosome biogenesis > large ribosomal subunit (LSU) > LSU proteome

Genes assigned to this bin (5):
- THA.LOC104803992
- THA.LOC104813488
- THA.LOC104814596
- THA.LOC104817746
- THA.LOC104820031
